A KEGG organism pathway
Organism: Streptomyces finlayi (Prokaryotes > Bacteria > Actinomycetota > Streptomyces)
Projected from a reference pathway through KEGG orthologs, so not all of it need apply to this organism.

## Reactions
- 1,3,4,6-Tetrachloro-1,4-cyclohexadiene => 2,4,5-Trichloro-2,5-cyclohexadiene-1-ol. 1,3,4,6-Tetrachloro-1,4-cyclohexadiene + H2O <=> 2,4,5-Trichloro-2,5-cyclohexadiene-1-ol + Hydrochloric acid (R05369, EC 3.8.1.5). Catalysed by haloalkane dehalogenase: F0344_01215.
- 2,4,5-Trichloro-2,5-cyclohexadiene-1-ol => 2,5-Dichloro-2,5-cyclohexadiene-1,4-diol. 2,4,5-Trichloro-2,5-cyclohexadiene-1-ol + H2O <=> 2,5-Dichloro-2,5-cyclohexadiene-1,4-diol + Hydrochloric acid (R05370, EC 3.8.1.5). Catalysed by haloalkane dehalogenase: F0344_01215.
- beta-1,2,3,4,5,6-Hexachlorocyclohexane => beta-2,3,4,5,6-Pentachlorocyclohexanol. beta-1,2,3,4,5,6-Hexachlorocyclohexane + H2O <=> beta-2,3,4,5,6-Pentachlorocyclohexanol + Hydrochloric acid (R07669, EC 3.8.1.5). Catalysed by haloalkane dehalogenase: F0344_01215.
- beta-2,3,4,5,6-Pentachlorocyclohexanol => beta-2,3,5,6-Tetrachloro-1,4-cyclohexanediol. beta-2,3,4,5,6-Pentachlorocyclohexanol + H2O <=> beta-2,3,5,6-Tetrachloro-1,4-cyclohexanediol + Hydrochloric acid (R07670, EC 3.8.1.5). Catalysed by haloalkane dehalogenase: F0344_01215.

The pathway described above: Chlorocyclohexane and chlorobenzene degradation - Streptomyces finlayi
KEGG pathway sfiy00361
Class: Metabolism > Xenobiotics biodegradation and metabolism
